MapMan bin: RNA biosynthesis > RNA polymerase II-dependent transcription > pre-initiation complex > TFIIh basal transcription factor complex > TFB5-type subunit
Species: Ostreococcus lucimarinus
Database: MapMan bin assignment (Mercator4 X4, Ensembl Plants 39)
Identifier: 15.3.2.6.8
Parent bin: RNA biosynthesis > RNA polymerase II-dependent transcription > pre-initiation complex > TFIIh basal transcription factor complex

Genes assigned to this bin (1):
- OSTLU_27487 (hypothetical protein)
